A KEGG organism pathway
Organism: Molothrus aeneus (bronzed cowbird) (Eukaryotes > Animals > Birds > Passeriformes)
Derived from the reference map by orthology, which does not show that the pathway is active here.
Only part of this genome's gene assignments is listed here.

## Genes
  PNPT1 (136554218): polyribonucleotide nucleotidyltransferase [K00962; EC 2.7.7.8]
  CDK1 (136559469): cyclin-dependent kinase 1 [K02087; EC 2.7.11.22, 2.7.11.23]
  CDK2 (136567835): cyclin-dependent kinase 2 [K02206; EC 2.7.11.22]
  MCM5 (136556796): DNA replication licensing factor MCM5 [K02209; EC 5.6.2.3]
  MCM4 (136554557): DNA replication licensing factor MCM4 [K02212; EC 5.6.2.3]
  CHEK1 (136565721): serine/threonine-protein kinase CHEK1 [K02216; EC 2.7.11.1]
  MCM2 (136561683): DNA replication licensing factor MCM2 [K02540; EC 5.6.2.3]
  MCM3 (136554147): DNA replication licensing factor MCM3 [K02541; EC 5.6.2.3]
  MCM6 (136558807): DNA replication licensing factor MCM6 [K02542; EC 5.6.2.3]
  RAD1 (136569244): cell cycle checkpoint protein [K02830; EC 3.1.11.2]
  TOP3A (136563363): DNA topoisomerase III [K03165; EC 5.6.2.1]
  TOP3B (136564209): DNA topoisomerase III [K03165; EC 5.6.2.1]
  POLD3 (136568013): DNA polymerase delta subunit 3 [K03504]
  RAD51 (136557930): DNA repair protein RAD51 [K04482]
  ATR (136560564): serine/threonine-protein kinase ATR [K06640; EC 2.7.11.1]
  RAD17 (136568888): cell cycle checkpoint protein [K06662]
  RPA1 (136564957): replication factor A1 [K07466]
  MLH1 (136560659): DNA mismatch repair protein MLH1 [K08734]
  MSH6 (136554384): DNA mismatch repair protein MSH6 [K08737]
  BRCA2 (136553399): breast cancer 2 susceptibility protein [K08775]
  UBE2N (136556455): ubiquitin-conjugating enzyme E2 N [K10580; EC 2.3.2.23]
  HERC2 (136553568): E3 ubiquitin-protein ligase HERC2 [K10595; EC 2.3.2.26]
  BARD1 (136558929): BRCA1-associated RING domain protein 1 [K10683]
  UBE2V1 (136563733): ubiquitin-conjugating enzyme E2 variant [K10704]
  UBE2V2 (136564757): ubiquitin-conjugating enzyme E2 variant [K10704]
  RPA3 (136558979): replication factor A3 [K10740]
  DNA2 (136559577): DNA replication ATP-dependent helicase/nuclease Dna2 [K10742; EC 5.6.2.3, 3.1.-.-]
  RAD51B (136557864): RAD51-like protein 1 [K10869]
  RECQL5 (136566446): ATP-dependent DNA helicase Q5 [K10902; EC 5.6.2.4]
  HUS1 (136561294): HUS1 checkpoint protein [K10903]
  RMI1 (136569020): RecQ-mediated genome instability protein 1 [K10990]
  PDS5B (136553402): sister chromatid cohesion protein PDS5 [K11267]
  PDS5A (136555641): sister chromatid cohesion protein PDS5 [K11267]
  BRCC3 (136562642): BRCA1/BRCA2-containing complex subunit 3 [K11864; EC 3.4.19.-]
  PIF1 (136560216): ATP-dependent DNA helicase PIF1 [K15255; EC 5.6.2.3]
  PIAS4 (136566872): E3 SUMO-protein ligase PIAS4 [K16065; EC 2.3.2.27]
  ABRAXAS1 (136555363): BRCA1-A complex subunit Abraxas [K20774]
  UIMC1 (136563051): BRCA1-A complex subunit RAP80 [K20775]
  TP53BP1 (136561984): tumor suppressor p53-binding protein 1 [K20915]
  NSMCE2 (136566967): E3 SUMO-protein ligase NSE2 [K22756; EC 2.3.2.-]
  SMC5 (136568832): structural maintenance of chromosomes protein 5 [K22803]

Name of this pathway: Homologous recombination - Molothrus aeneus (bronzed cowbird)
KEGG pathway maen03440
Class: Genetic Information Processing > Replication and repair
